Lipid metabolism > fatty acid biosynthesis > acetyl-CoA generation > plastidial pyruvate dehydrogenase complex
Fragaria vesca, MapMan bin assignment (PLAZA 5.0)

Identifier: 5.1.2.2
Parent bin: Lipid metabolism > fatty acid biosynthesis > acetyl-CoA generation
Child terms with annotated genes: Lipid metabolism > fatty acid biosynthesis > acetyl-CoA generation > plastidial pyruvate dehydrogenase complex > E1 pyruvate dehydrogenase subcomplex (2); Lipid metabolism > fatty acid biosynthesis > acetyl-CoA generation > plastidial pyruvate dehydrogenase complex > dihydrolipoamide acetyltransferase component E2 (2); Lipid metabolism > fatty acid biosynthesis > acetyl-CoA generation > plastidial pyruvate dehydrogenase complex > dihydrolipoamide dehydrogenase component E3 (1)

Lipid metabolism > fatty acid biosynthesis > acetyl-CoA generation > plastidial pyruvate dehydrogenase complex > E1 pyruvate dehydrogenase subcomplex (2):
FvH4_3g05390, FvH4_7g17660

Lipid metabolism > fatty acid biosynthesis > acetyl-CoA generation > plastidial pyruvate dehydrogenase complex > dihydrolipoamide acetyltransferase component E2 (2):
- FvH4_4g27580
- FvH4_2g12130

Lipid metabolism > fatty acid biosynthesis > acetyl-CoA generation > plastidial pyruvate dehydrogenase complex > dihydrolipoamide dehydrogenase component E3 (1):
FvH4_4g19440
